Organism: Altererythrobacter ishigakiensis. Proteins placed by automatic annotation (unreviewed entries).

Sub-pathway: isocitrate from oxaloacetate
Step 1 of 2: citrate synthase (unknown stereospecificity) (EC 2.3.3.16); citrate (Si)-synthase (EC 2.3.3.1). Genes: JN10_1771 (A0A562UWW0)
  oxaloacetate + acetyl-CoA + H2O = citrate + CoA + H(+) [RHEA:16845]
Step 2 of 2: aconitate hydratase (EC 4.2.1.3); 2-methylisocitrate dehydratase (EC 4.2.1.99). Genes: JN10_0770 (A0A562UU50)
  citrate = D-threo-isocitrate [RHEA:10336]
  (2S,3R)-3-hydroxybutane-1,2,3-tricarboxylate = 2-methyl-cis-aconitate + H2O [RHEA:17941]

Sub-pathway: succinate from succinyl-CoA (ligase route)
Step 1 of 1: succinate--CoA ligase (ADP-forming) (EC 6.2.1.5); succinate--CoA ligase (GDP-forming) (EC 6.2.1.4). Genes: sucD (JN10_2010, A0A562UXM9)
  succinate + ATP + CoA = succinyl-CoA + ADP + phosphate [RHEA:17661]
  GTP + succinate + CoA = succinyl-CoA + GDP + phosphate [RHEA:22120]
Step 1 of 1: succinate--CoA ligase (ADP-forming) (EC 6.2.1.5); succinate--CoA ligase (GDP-forming) (EC 6.2.1.4); malate--CoA ligase (EC 6.2.1.9). Genes: sucC (JN10_0215, A0A562USK9)
  succinate + ATP + CoA = succinyl-CoA + ADP + phosphate [RHEA:17661]
  GTP + succinate + CoA = succinyl-CoA + GDP + phosphate [RHEA:22120]
  (S)-malate + ATP + CoA = (S)-malyl-CoA + ADP + phosphate [RHEA:26193]

Sub-pathway: fumarate from succinate (eukaryal route)
Step 1 of 1: succinate dehydrogenase (EC 1.3.5.1). Genes: JN10_1819 (A0A562UWY3), JN10_1868 (A0A562UXE8)
  a quinone + succinate = fumarate + a quinol [RHEA:40523]

Not placed at a step:
Other members. Genes: JN10_1869 (A0A562UX67)

Pathway: tricarboxylic acid cycle (carbohydrate metabolism) in Altererythrobacter ishigakiensis.
